Organism: Brachypodium distachyon
Source: MapMan bin assignment (PLAZA 5.0)

Genes assigned to this bin (2):
- LOC100840591 (F-box protein SNE)
- LOC100841148 (F-box protein GID2)

MapMan bin: Phytohormone action > gibberellin > perception and signal transduction > substrate adaptor of SCF ubiquitin ligase (SLY)
Identifier: 11.6.2.3
Parent bin: Phytohormone action > gibberellin > perception and signal transduction
